AGORA2 Paeniclostridium sordellii CBA7122: Starch and sucrose metabolism
Organism: Paeniclostridium sordellii CBA7122
4 reactions and 4 genes.
Reactions are grouped by the subsystem they have in other AGORA2 strains.

1. glycogen synthase (ADPGlc) (GLCS1), EC 2.4.1.21
   ADP alpha-D-glucoside(2-) => ADP + Glycogen + proton  (cytoplasm)
   Genes: Paeniclostridium_sordellii_CBA7122__.RAST.CDS.3249
   MetaNetX MNXR80378

2. glycogen phosphorylase (GLCP)
   Glycogen + hydrogenphosphate => D-Glucose 1-phosphate  (cytoplasm)
   Genes: Paeniclostridium_sordellii_CBA7122__.RAST.CDS.3248
   MetaNetX MNXR93939

3. Alpha-Glucosidase (MALT), EC 3.2.1.20
   Water + Maltose => 2 D-glucose  (cytoplasm)
   Genes: Paeniclostridium_sordellii_CBA7122__.RAST.CDS.1243
   KEGG R00028; MetaNetX MNXR101350

4. maltose O-acetyltransferase (MALTATr), EC 2.3.1.79
   Acetyl-CoA + Maltose <=> Acetyl-maltose + Coenzyme A  (cytoplasm)
   Genes: Paeniclostridium_sordellii_CBA7122__.RAST.CDS.1244
   MetaNetX MNXR3392